Butanoate metabolism - Gossypium hirsutum (upland cotton)
KEGG pathway ghi00650
Organism: Gossypium hirsutum (upland cotton) (Eukaryotes > Plants > Eudicots > Mallow family)
The steps and any description are KEGG's general ones. This genome's genes are matched to them by orthology.
Class: Metabolism > Carbohydrate metabolism

GABA (gamma-Aminobutyrate) shunt (module M00027, complete in this genome)
Step 1: L-Glutamate => 4-Aminobutanoate. L-Glutamate <=> 4-Aminobutanoate + CO2 (R00261, EC 4.1.1.15). Catalysed by glutamate decarboxylase: 107937128, 107920960, 107946304, 107918105, 107909945, 107948303, 107890877, 107931028, 121224454, 121206230.
Step 2: 4-Aminobutanoate <=> Succinate semialdehyde. 4-Aminobutanoate + Pyruvate <=> Succinate semialdehyde + L-Alanine (R10178, EC 2.6.1.96). Catalysed by 4-aminobutyrate---pyruvate transaminase: 107912667, 107888213, 107924570, 107908328.
Step 3: Succinate semialdehyde => Succinate. Succinate semialdehyde + NAD+ + H2O <=> Succinate + NADH + H+ (R00713, EC 1.2.1.24). Catalysed by succinate-semialdehyde dehydrogenase, mitochondrial: 107917888, 107922277.

Ketone body biosynthesis, acetyl-CoA => acetoacetate/3-hydroxybutyrate/acetone (module M00088, partly present)
Step 1: Acetyl-CoA <=> Acetoacetyl-CoA. 2 Acetyl-CoA <=> CoA + Acetoacetyl-CoA (R00238, EC 2.3.1.9). Catalysed by acetyl-CoA C-acetyltransferase: 107963730, 107924144, 107912464, 107960146.
Step 2: Acetoacetyl-CoA + Acetyl-CoA => (S)-3-Hydroxy-3-methylglutaryl-CoA. (S)-3-Hydroxy-3-methylglutaryl-CoA + CoA <=> Acetyl-CoA + H2O + Acetoacetyl-CoA (R01978, EC 2.3.3.10). Catalysed by hydroxymethylglutaryl-CoA synthase: 107926921, 107929989, 107929285, 107946991, 107963679, 107936427.
Step 3: (S)-3-Hydroxy-3-methylglutaryl-CoA => Acetoacetate + Acetyl-CoA. (S)-3-Hydroxy-3-methylglutaryl-CoA <=> Acetyl-CoA + Acetoacetate (R01360, EC 4.1.3.4). Catalysed by hydroxymethylglutaryl-CoA lyase: 107925923, 107954312, 107942773, 121223515.
Step 4: Acetoacetate <=> (R)-3-Hydroxybutanoate. Reaction R01361. No gene is listed for this step.
Step 5: From the product of step 3: Acetoacetate => Acetone. Reaction R01366. No gene is listed for this step.

Further reactions
  Pyruvate => (S)-2-Acetolactate. (S)-2-Acetolactate + CO2 <=> 2 Pyruvate (R00226, EC 2.2.1.6). Catalysed by acetolactate synthase I/II/III large subunit: 107927463, 107914656, 107938702, 107938712, 121208483; acetolactate synthase I/III small subunit: 107940798, 107927325, 107896886, 107903474, 107918576.
  Butanoic acid => Butanoyl-CoA. ATP + Butanoic acid + CoA <=> AMP + Diphosphate + Butanoyl-CoA (R01176, EC 6.2.1.2). Catalysed by acetate/butyrate---CoA ligase: 107896613, 107888947, 107892107, 107908127, 107908505, 107933220, 107933241, 121208465, 121214488.
  Crotonoyl-CoA <=> (S)-3-Hydroxybutanoyl-CoA. (S)-3-Hydroxybutanoyl-CoA <=> Crotonoyl-CoA + H2O (R03026, EC 4.2.1.17). Catalysed by enoyl-CoA hydratase: 107952046, 107910232.
  (S)-3-Hydroxybutanoyl-CoA <=> Acetoacetyl-CoA. (S)-3-Hydroxybutanoyl-CoA + NADP+ <=> Acetoacetyl-CoA + NADPH + H+ (R01976, EC 1.1.1.157). Catalysed by 3-hydroxybutyryl-CoA dehydrogenase: 107916679, 107952096.
  2-Oxoglutarate => 2-Hydroxyglutarate. 2-Hydroxyglutarate + FAD <=> 2-Oxoglutarate + FADH2 (R03534, EC 1.1.99.2). Catalysed by 2-hydroxyglutarate dehydrogenase: 107922088, 107939016.
  4-Hydroxybutanoic acid <=> Succinate semialdehyde. 4-Hydroxybutanoic acid + NADP+ <=> Succinate semialdehyde + H+ + NADPH (R09281, EC 1.1.1.-). Catalysed by glyoxylate/succinic semialdehyde reductase: 107897408, 107954014, 107916375, 107923918, 107934016, 107912491.

Compounds on the reference map, across all species
Pyruvate; Acetyl-CoA; L-Glutamate; 2-Oxoglutarate; Succinate; Succinyl-CoA; Fumarate; Methanol; Butanoyl-CoA; Acetoacetate; Acetone; Succinate semialdehyde; Butanoic acid; Acetoacetyl-CoA; 4-Aminobutanoate; (S)-3-Hydroxy-3-methylglutaryl-CoA; (R)-Malate; Diacetyl; (R)-Acetoin; Crotonoyl-CoA; 4-Hydroxybutanoic acid; (R)-3-Hydroxybutanoate; (S)-3-Hydroxybutanoyl-CoA; Maleic acid; Butanal; (S)-Acetoin; Propan-2-ol; Vinylacetyl-CoA; Glutaconyl-1-CoA; Butanoylphosphate; 2-Hydroxyglutarate; (R,R)-Butane-2,3-diol; (S,S)-Butane-2,3-diol; 2-Hydroxyglutaryl-CoA; (R)-3-Hydroxybutanoyl-CoA; (R)-3-((R)-3-Hydroxybutanoyloxy)butanoate; (S)-2-Acetolactate; 1-Butanol; Poly-beta-hydroxybutyrate; 3-Butynoate; 3-Butyn-1-al; 3-Butyn-1-ol; 4-Hydroxybutyryl-CoA; Methyl acetate; meso-2,3-Butanediol; Propane; Butane

Modules complete in this genome
  GABA (gamma-Aminobutyrate) shunt (M00027)

Related pathways
  Glycolysis / Gluconeogenesis; Citrate cycle (TCA cycle); Alanine, aspartate and glutamate metabolism; Arginine and proline metabolism; Pyruvate metabolism; Vitamin B6 metabolism
